Pathway: p53 signaling pathway - Opisthocomus hoazin (hoatzin)
KEGG pathway oha04115
Organism: Opisthocomus hoazin (hoatzin) (Eukaryotes > Animals > Birds > other Neoaves)
Derived from the reference map by orthology, which does not show that the pathway is active here.
Class: Cellular Processes > Cell growth and death

## Interactions and regulation (reference wiring, genes placed by orthology)
- CDKN1A/104334557 [CDKN1A] inhibits the complex of CDK6 + CCND1/CCND2 and CCNE2/CCNE1.
- SFN inhibits the complex of CDK1 + CCNB1/CCNB2.
- ATM activates CHEK2 by phosphorylation.
- GADD45G inhibits the complex of CDK1 + CCNB1/CCNB2.
- TNFRSF10B acts indirectly on CASP8.
- CASP8 activates CASP3.
- SIVA1 inhibits BCL2L1.
- SIAH1 acts indirectly on CYCS/104328951 [CYC].
- CYCS/104328951 [CYC] activates CASP9.
- CASP9 activates CASP3.
- BID acts indirectly on CYCS/104328951 [CYC].
- APAF1 activates CASP9.
- MDM4 activates MDM2.
- IGFBP3 inhibits IGF1.

## Genes
- ATM (104333047): LOW QUALITY PROTEIN: serine-protein kinase ATM [K04728; EC 2.7.11.1]
- CHEK2 (104327946): serine/threonine-protein kinase Chk2 [K06641; EC 2.7.11.1]
- ATR (104327180): LOW QUALITY PROTEIN: serine/threonine-protein kinase ATR [K06640; EC 2.7.11.1]
- GORAB (104333750): RAB6-interacting golgin [K19748]
- MDM2 (104326766): E3 ubiquitin-protein ligase Mdm2 isoform X1 [K06643; EC 2.3.2.27]
- MDM4 (104338921): LOW QUALITY PROTEIN: protein Mdm4 [K10127]
- CDKN1A (104328113): cyclin-dependent kinase inhibitor 1 [K06625]
- 104334557: cyclin-dependent kinase inhibitor 1-like [K06625]
- CCND1 (104330745): G1/S-specific cyclin-D1 [K04503]
- CCND2 (104333010): G1/S-specific cyclin-D2 [K10151]
- CDK6 (104330889): cyclin-dependent kinase 6 [K02091; EC 2.7.11.22]
- CCNE2 (104337570): G1/S-specific cyclin-E2 isoform X1 [K06626]
- CCNE1 (104338253): G1/S-specific cyclin-E1 [K06626]
- SFN (104337520): 14-3-3 protein sigma [K06644]
- CCNB1 (104331020): G2/mitotic-specific cyclin-B1 [K05868]
- CCNB2 (104330517): G2/mitotic-specific cyclin-B2 [K21770]
- CDK1 (104329931): cyclin-dependent kinase 1 isoform X1 [K02087; EC 2.7.11.22, 2.7.11.23]
- GADD45G (104331389): LOW QUALITY PROTEIN: growth arrest and DNA damage-inducible protein GADD45 gamma [K04402]
- GTSE1 (104326428): G2 and S phase-expressed protein 1 [K10129]
- FAS (104330463): tumor necrosis factor receptor superfamily member 6 [K04390]
- PIDD1 (104326723): p53-induced death domain-containing protein 1 [K10130]
- TNFRSF10B (104338557): tumor necrosis factor receptor superfamily member 10A-like [K04722]
- CASP8 (104334215): caspase-8 [K04398; EC 3.4.22.61]
- BID (104337140): BH3-interacting domain death agonist [K04726]
- SIVA1 (104335297): apoptosis regulatory protein Siva [K22744]
- BCL2L1 (104326951): LOW QUALITY PROTEIN: bcl-2-like protein 1 [K04570]
- TP53I3 (104332412): quinone oxidoreductase PIG3 [K10133; EC 1.6.5.5]
- SHISA5 (104332069): protein shisa-5 [K10135]
- 104327115: p53 apoptosis effector related to PMP-22-like [K10136]
- 104327117: p53 apoptosis effector related to PMP-22-like [K10136]
- ZMAT3 (104334417): zinc finger matrin-type protein 3 isoform X1 [K10137]
- SIAH1 (104335387): E3 ubiquitin-protein ligase SIAH1 [K04506; EC 2.3.2.27]
- 104328951: cytochrome c, somatic-like [K08738]
- CYCS (104335603): cytochrome c [K08738]
- APAF1 (104334484): apoptotic protease-activating factor 1 [K02084]
- CASP9 (104336695): caspase-9 [K04399; EC 3.4.22.62]
- CASP3 (104328901): caspase-3 [K02187; EC 3.4.22.56]
- AIFM2 (104329810): apoptosis-inducing factor 2 [K22745]
- IGFBP3 (104334083): insulin-like growth factor-binding protein 3 [K10138]
- IGF1 (104338273): insulin-like growth factor I [K05459]
- CD82 (104330170): CD82 antigen [K06509]
- THBS1 (104326976): thrombospondin-1 [K16857]
- SERPINB5 (104331190): serpin B5 [K10139]
- DDB2 (104328089): LOW QUALITY PROTEIN: DNA damage-binding protein 2 [K10140]
- RRM2B (104332116): ribonucleoside-diphosphate reductase subunit M2 [K10808; EC 1.17.4.1]
- RRM2 (104336256): ribonucleoside-diphosphate reductase subunit M2 [K10808; EC 1.17.4.1]
- SESN3 (104327653): sestrin-3 [K10141]
- SESN1 (104329178): sestrin-1 [K10141]
- 104335751: sestrin-3-like [K10141]
- SESN2 (104331152): sestrin-2-like [K20394]
- PTEN (104330376): phosphatidylinositol 3,4,5-trisphosphate 3-phosphatase and dual-specificity protein phosphatase PTEN [K01110; EC 3.1.3.16, 3.1.3.48, 3.1.3.67]
- TSC2 (104336140): LOW QUALITY PROTEIN: tuberin [K07207]
- STEAP3 (104338216): metalloreductase STEAP3 isoform X1 [K10142; EC 1.16.1.-]
- COP1 (104334025): E3 ubiquitin-protein ligase RFWD2 [K10143; EC 2.3.2.27]
- RCHY1 (104336730): RING finger and CHY zinc finger domain-containing protein 1 [K10144; EC 2.3.2.27]
- CCNG1 (104338722): LOW QUALITY PROTEIN: cyclin-G1 [K10145]
- CCNG2 (104330328): cyclin-G2 [K10146]
- PPM1D (104329418): protein phosphatase 1D [K10147; EC 3.1.3.16]
